S-adenosyl-L-methionine biosynthesis in Sinomonas humi

Class: Amino-acid biosynthesis. Proteins placed by automatic annotation (unreviewed entries).

Sub-pathway: S-adenosyl-L-methionine from L-methionine
Step 1 of 1: methionine adenosyltransferase (EC 2.5.1.6). Genes: metK (LK10_06130, A0A0B2AQM3)
  L-methionine + ATP + H2O = S-adenosyl-L-methionine + phosphate + diphosphate [RHEA:21080]
